Organism: Sisymbrium irio
Source: PlantRegMap
Method: promoter motif matches that lie in conserved elements or pass the FunTFBS conservation filter

Targets with a functional binding site (FunTFBS) (14):
676716594, 676736964, 676744060, 676745402, 676747412, 676755772, 676759194, 676760850, 676761472, 676762462, 676766772, 676772164, 676789544, 676794058

Targets with a motif in a conserved element (116):
676725850, 676751598, 676774804, 676723212, 676743046, 676715424, 676713558, 676768172, 676721218, 676767934, 676775790, 676757372, 676717688, 676759002, 676781412, 676715086, 676720234, 676764640, 676735032, 676769550, 676715214, 676731764, 676717166, 676729594, 676737214,
676786044, 676732682, 676721142, 676753630, 676730720, 676742526, 676786774, 676730956, 676772030, 676715354, 676744876, 676738988, 676776970, 676767954, 676750696, 676746534, 676764470, 676729414, 676721936, 676712632, 676794676, 676771696, 676725416, 676708810, 676725722,
676716616, 676729726, 676751448, 676719174, 676766318, 676744112, 676773344, 676721136, 676766812, 676758886, 676749328, 676716618, 676790592, 676735602, 676738862, 676766142, 676762358, 676744898, 676723124, 676733586, 676758888, 676749648, 676712086, 676782540, 676779852,
676761378, 676731302, 676784778, 676715476, 676734846, 676742528, 676751564, 676756584, 676734944, 676762756, 676752072, 676763068, 676773756, 676749606, 676785278, 676745872, 676734838, 676780190, 676759490, 676720742, 676772298, 676752074, 676780362, 676762612, 676721992,
676717800, 676740018, 676760936, 676761446, 676765452, 676732552, 676723362, 676793808, 676759838, 676755410, 676787612, 676723096, 676717862, 676755292, 676741458, 676764700

Regulon: 676749196 targets
